Purine metabolism - Priestia filamentosa
KEGG pathway beo00230
Organism: Priestia filamentosa (Prokaryotes > Bacteria > Bacilli > Priestia)
Projected from a reference pathway through KEGG orthologs, so not all of it need apply to this organism.
Class: Metabolism > Nucleotide metabolism

De novo purine biosynthesis, PRPP + glutamine => IMP (module M00048, complete in this genome)
1. 5-Phospho-alpha-D-ribose 1-diphosphate + L-Glutamine => 5-Phosphoribosylamine. 5-Phosphoribosylamine + Diphosphate + L-Glutamate <=> L-Glutamine + 5-Phospho-alpha-D-ribose 1-diphosphate + H2O (R01072, EC 2.4.2.14). Catalysed by amidophosphoribosyltransferase: BEH_01885.
2. 5-Phosphoribosylamine => 5'-Phosphoribosylglycinamide. ATP + 5-Phosphoribosylamine + Glycine <=> ADP + Orthophosphate + 5'-Phosphoribosylglycinamide (R04144, EC 6.3.4.13). Catalysed by phosphoribosylamine---glycine ligase: BEH_01905.
3. 5'-Phosphoribosylglycinamide => 5'-Phosphoribosyl-N-formylglycinamide. 10-Formyltetrahydrofolate + 5'-Phosphoribosylglycinamide <=> Tetrahydrofolate + 5'-Phosphoribosyl-N-formylglycinamide (R04325, EC 2.1.2.2). Catalysed by phosphoribosylglycinamide formyltransferase 1: BEH_01895. Alternatively: Formate + ATP + 5'-Phosphoribosylglycinamide <=> ADP + Orthophosphate + 5'-Phosphoribosyl-N-formylglycinamide (R06974, EC 6.3.1.21). Catalysed by phosphoribosylglycinamide formyltransferase 2: BEH_09715.
4. 5'-Phosphoribosyl-N-formylglycinamide => 2-(Formamido)-N1-(5'-phosphoribosyl)acetamidine. ATP + 5'-Phosphoribosyl-N-formylglycinamide + L-Glutamine + H2O <=> ADP + Orthophosphate + 2-(Formamido)-N1-(5'-phosphoribosyl)acetamidine + L-Glutamate (R04463, EC 6.3.5.3). Catalysed by phosphoribosylformylglycinamidine synthase subunit PurS: BEH_01870; phosphoribosylformylglycinamidine synthase subunit PurQ / glutaminase: BEH_01875; phosphoribosylformylglycinamidine synthase subunit PurL: BEH_01880.
5. 2-(Formamido)-N1-(5'-phosphoribosyl)acetamidine => Aminoimidazole ribotide. ATP + 2-(Formamido)-N1-(5'-phosphoribosyl)acetamidine <=> ADP + Orthophosphate + Aminoimidazole ribotide (R04208, EC 6.3.3.1). Catalysed by phosphoribosylformylglycinamidine cyclo-ligase: BEH_01890.
6. Aminoimidazole ribotide => 5-Carboxyamino-1-(5-phospho-D-ribosyl)imidazole. ATP + Aminoimidazole ribotide + HCO3- <=> ADP + Orthophosphate + 5-Carboxyamino-1-(5-phospho-D-ribosyl)imidazole (R07404, EC 6.3.4.18). Catalysed by 5-(carboxyamino)imidazole ribonucleotide synthase: BEH_01855.
7. 5-Carboxyamino-1-(5-phospho-D-ribosyl)imidazole <=> 1-(5-Phospho-D-ribosyl)-5-amino-4-imidazolecarboxylate (R07405, EC 5.4.99.18). Catalysed by 5-(carboxyamino)imidazole ribonucleotide mutase: BEH_01850.
8. 1-(5-Phospho-D-ribosyl)-5-amino-4-imidazolecarboxylate <=> 1-(5'-Phosphoribosyl)-5-amino-4-(N-succinocarboxamide)-imidazole. ATP + 1-(5-Phospho-D-ribosyl)-5-amino-4-imidazolecarboxylate + L-Aspartate <=> ADP + Orthophosphate + 1-(5'-Phosphoribosyl)-5-amino-4-(N-succinocarboxamide)-imidazole (R04591, EC 6.3.2.6). Catalysed by phosphoribosylaminoimidazole-succinocarboxamide synthase: BEH_01865.
9. 1-(5'-Phosphoribosyl)-5-amino-4-(N-succinocarboxamide)-imidazole <=> 1-(5'-Phosphoribosyl)-5-amino-4-imidazolecarboxamide. 1-(5'-Phosphoribosyl)-5-amino-4-(N-succinocarboxamide)-imidazole <=> Fumarate + 1-(5'-Phosphoribosyl)-5-amino-4-imidazolecarboxamide (R04559, EC 4.3.2.2). Catalysed by adenylosuccinate lyase: BEH_01860.
10. 1-(5'-Phosphoribosyl)-5-amino-4-imidazolecarboxamide => 1-(5'-Phosphoribosyl)-5-formamido-4-imidazolecarboxamide. 10-Formyltetrahydrofolate + 1-(5'-Phosphoribosyl)-5-amino-4-imidazolecarboxamide <=> Tetrahydrofolate + 1-(5'-Phosphoribosyl)-5-formamido-4-imidazolecarboxamide (R04560, EC 2.1.2.3). Catalysed by phosphoribosylaminoimidazolecarboxamide formyltransferase / IMP cyclohydrolase: BEH_01900.
11. 1-(5'-Phosphoribosyl)-5-formamido-4-imidazolecarboxamide <=> IMP. IMP + H2O <=> 1-(5'-Phosphoribosyl)-5-formamido-4-imidazolecarboxamide (R01127, EC 3.5.4.10). Catalysed by phosphoribosylaminoimidazolecarboxamide formyltransferase / IMP cyclohydrolase: BEH_01900.

Adenine ribonucleotide degradation, AMP => Urate (module M00958, complete in this genome)
1. AMP => IMP. Reaction R00181. No gene is listed for this step.
2. IMP => Inosine. IMP + H2O <=> Inosine + Orthophosphate (R01126, EC 3.1.3.5). Catalysed by 5'-nucleotidase: BEH_01840, BEH_06365; 5'/3'-nucleotidase: BEH_04160; 5'-nucleotidase / UDP-sugar diphosphatase: BEH_04950.
3. From the substrate of step 1: AMP => Adenosine. AMP + H2O <=> Adenosine + Orthophosphate (R00183, EC 3.1.3.5). Catalysed by 5'-nucleotidase: BEH_01840, BEH_06365; 5'/3'-nucleotidase: BEH_04160; 5'-nucleotidase / UDP-sugar diphosphatase: BEH_04950.
4. Adenosine => Inosine. Adenosine + H2O <=> Inosine + Ammonia (R01560, EC 3.5.4.4). Catalysed by purine-nucleoside/S-methyl-5'-thioadenosine phosphorylase / adenosine deaminase: BEH_18580.
5. Inosine <=> Hypoxanthine. Inosine + Orthophosphate <=> Hypoxanthine + alpha-D-Ribose 1-phosphate (R01863, EC 2.4.2.1). Catalysed by purine-nucleoside phosphorylase: BEH_19215; purine-nucleoside phosphorylase: BEH_06285; purine-nucleoside/S-methyl-5'-thioadenosine phosphorylase / adenosine deaminase: BEH_18580.
6. Hypoxanthine => Xanthine. Hypoxanthine + NAD+ + H2O <=> Xanthine + NADH + H+ (R01768, EC 1.17.1.4). Catalysed by xanthine dehydrogenase molybdenum-binding subunit: BEH_09825; xanthine dehydrogenase FAD-binding subunit: BEH_24270; xanthine dehydrogenase iron-sulfur-binding subunit: BEH_09830.
7. Xanthine => Urate. Xanthine + NAD+ + H2O <=> Urate + NADH + H+ (R02103, EC 1.17.1.4). Catalysed by xanthine dehydrogenase molybdenum-binding subunit: BEH_09825; xanthine dehydrogenase FAD-binding subunit: BEH_24270; xanthine dehydrogenase iron-sulfur-binding subunit: BEH_09830.

Guanine ribonucleotide biosynthesis, IMP => GDP,GTP (module M00050, complete in this genome)
1. IMP => Xanthosine 5'-phosphate. IMP + NAD+ + H2O <=> Xanthosine 5'-phosphate + NADH + H+ (R01130, EC 1.1.1.205). Catalysed by IMP dehydrogenase: BEH_00075.
2. Xanthosine 5'-phosphate => GMP. ATP + Xanthosine 5'-phosphate + Ammonia <=> AMP + Diphosphate + GMP (R01230, EC 6.3.5.2). Catalysed by GMP synthase (glutamine-hydrolysing): BEH_01785. Alternatively: ATP + Xanthosine 5'-phosphate + L-Glutamine + H2O <=> AMP + Diphosphate + GMP + L-Glutamate (R01231, EC 6.3.5.2). Catalysed by GMP synthase (glutamine-hydrolysing): BEH_01785.
3. GMP <=> GDP. ATP + GMP <=> ADP + GDP (R00332, EC 2.7.4.8). Catalysed by guanylate kinase: BEH_18460.
4. GDP <=> GTP. ATP + GDP <=> ADP + GTP (R00330, EC 2.7.4.6). Catalysed by nucleoside-diphosphate kinase: BEH_18865.

Adenine ribonucleotide biosynthesis, IMP => ADP,ATP (module M00049, complete in this genome)
1. IMP => N6-(1,2-Dicarboxyethyl)-AMP. GTP + IMP + L-Aspartate <=> GDP + Orthophosphate + N6-(1,2-Dicarboxyethyl)-AMP (R01135, EC 6.3.4.4). Catalysed by adenylosuccinate synthase: BEH_24015.
2. N6-(1,2-Dicarboxyethyl)-AMP => AMP. N6-(1,2-Dicarboxyethyl)-AMP <=> Fumarate + AMP (R01083, EC 4.3.2.2). Catalysed by adenylosuccinate lyase: BEH_01860.
3. AMP <=> ADP. ATP + AMP <=> 2 ADP (R00127, EC 2.7.4.3). Catalysed by adenylate kinase: BEH_00800.
4. ADP <=> ATP. ATP + NDP <=> ADP + Nucleoside triphosphate (R00331, EC 2.7.4.6). Catalysed by nucleoside-diphosphate kinase: BEH_18865.

Deoxyribonucleotide biosynthesis, ADP/GDP/CDP/UDP => dATP/dGTP/dCTP/dUTP (module M00053, complete in this genome)
1. ADP => dADP. dADP + Thioredoxin disulfide + H2O <=> Thioredoxin + ADP (R02017, EC 1.17.4.1). Catalysed by ribonucleoside-diphosphate reductase alpha chain: BEH_06905, BEH_07960, BEH_19645; ribonucleoside-diphosphate reductase beta chain: BEH_06910, BEH_07965.
2. dADP <=> dATP. ATP + dADP <=> ADP + dATP (R01137, EC 2.7.4.6). Catalysed by nucleoside-diphosphate kinase: BEH_18865.
3. New starting compound: GDP => dGDP. dGDP + Thioredoxin disulfide + H2O <=> GDP + Thioredoxin (R02019, EC 1.17.4.1). Catalysed by ribonucleoside-diphosphate reductase alpha chain: BEH_06905, BEH_07960, BEH_19645; ribonucleoside-diphosphate reductase beta chain: BEH_06910, BEH_07965.
4. dGDP <=> dGTP. ATP + dGDP <=> ADP + dGTP (R01857, EC 2.7.4.6). Catalysed by nucleoside-diphosphate kinase: BEH_18865.
5. New starting compound: CDP => dCDP. dCDP + Thioredoxin disulfide + H2O <=> Thioredoxin + CDP (R02024, EC 1.17.4.1). Catalysed by ribonucleoside-diphosphate reductase alpha chain: BEH_06905, BEH_07960, BEH_19645; ribonucleoside-diphosphate reductase beta chain: BEH_06910, BEH_07965.
6. dCDP => dCTP. ATP + dCDP <=> ADP + dCTP (R02326, EC 2.7.4.6). Catalysed by nucleoside-diphosphate kinase: BEH_18865.
7. New starting compound: UDP => dUDP. dUDP + Thioredoxin disulfide + H2O <=> Thioredoxin + UDP (R02018, EC 1.17.4.1). Catalysed by ribonucleoside-diphosphate reductase alpha chain: BEH_06905, BEH_07960, BEH_19645; ribonucleoside-diphosphate reductase beta chain: BEH_06910, BEH_07965.
8. dUDP => dUTP. ATP + dUDP <=> ADP + dUTP (R02331, EC 2.7.4.6). Catalysed by nucleoside-diphosphate kinase: BEH_18865.

Purine degradation, xanthine => urea (module M00546, partly present)
1. Xanthine => Urate. Reaction R02103 (BEH_09825, BEH_24270, BEH_09830), as in step 7 of module M00958.
2. Urate => 5-Hydroxyisourate. Urate + Oxygen + H2O <=> 5-Hydroxyisourate + Hydrogen peroxide (R02106, EC 1.7.3.3). Catalysed by urate oxidase / 2-oxo-4-hydroxy-4-carboxy-5-ureidoimidazoline decarboxylase: BEH_09915.
3. 5-Hydroxyisourate => 5-Hydroxy-2-oxo-4-ureido-2,5-dihydro-1H-imidazole-5-carboxylate. Reaction R06601. No gene is listed for this step.
4. 5-Hydroxy-2-oxo-4-ureido-2,5-dihydro-1H-imidazole-5-carboxylate => (S)-Allantoin. 5-Hydroxy-2-oxo-4-ureido-2,5-dihydro-1H-imidazole-5-carboxylate <=> (S)-Allantoin + CO2 (R06604, EC 4.1.1.97). Catalysed by urate oxidase / 2-oxo-4-hydroxy-4-carboxy-5-ureidoimidazoline decarboxylase: BEH_09915.
5. (S)-Allantoin <=> Allantoate. (S)-Allantoin + H2O <=> Allantoate (R02425, EC 3.5.2.5). Catalysed by allantoinase: BEH_02080.
6. Allantoate <=> Urea. Reaction R02422. No gene is listed for this step.

Guanine ribonucleotide degradation, GMP => Urate (module M00959, partly present)
1. GMP => Guanosine. GMP + H2O <=> Guanosine + Orthophosphate (R01227, EC 3.1.3.5). Catalysed by 5'-nucleotidase: BEH_01840, BEH_06365; 5'/3'-nucleotidase: BEH_04160; 5'-nucleotidase / UDP-sugar diphosphatase: BEH_04950.
2. Guanosine <=> Guanine. Guanosine + Orthophosphate <=> Guanine + alpha-D-Ribose 1-phosphate (R02147, EC 2.4.2.1). Catalysed by purine-nucleoside phosphorylase: BEH_19215; purine-nucleoside phosphorylase: BEH_06285; purine-nucleoside/S-methyl-5'-thioadenosine phosphorylase / adenosine deaminase: BEH_18580.
3. Guanine => Xanthine. Reaction R01676. No gene is listed for this step.
4. Xanthine => Urate. Reaction R02103 (BEH_09825, BEH_24270, BEH_09830), as in step 7 of module M00958.

Further reactions
  D-Ribose 5-phosphate => 5-Phospho-alpha-D-ribose 1-diphosphate. ATP + D-Ribose 5-phosphate <=> AMP + 5-Phospho-alpha-D-ribose 1-diphosphate (R01049, EC 2.7.6.1). Catalysed by ribose-phosphate pyrophosphokinase: BEH_00365.
  1-(5'-Phosphoribosyl)-5-amino-4-imidazolecarboxamide <=> 5-Amino-4-imidazolecarboxyamide. 1-(5'-Phosphoribosyl)-5-amino-4-imidazolecarboxamide + Diphosphate <=> 5-Amino-4-imidazolecarboxyamide + 5-Phospho-alpha-D-ribose 1-diphosphate (R04378, EC 2.4.2.7). Catalysed by adenine phosphoribosyltransferase: BEH_20430.
  Adenine => Hypoxanthine. Adenine + H2O <=> Hypoxanthine + Ammonia (R01244, EC 3.5.4.2). Catalysed by adenine deaminase: BEH_01910.
  Hypoxanthine => IMP. IMP + Diphosphate <=> Hypoxanthine + 5-Phospho-alpha-D-ribose 1-diphosphate (R01132, EC 2.4.2.8). Catalysed by hypoxanthine phosphoribosyltransferase: BEH_00460.
  Adenine <=> Deoxyadenosine. Deoxyadenosine + Orthophosphate <=> Adenine + 2-Deoxy-D-ribose 1-phosphate (R02557, EC 2.4.2.1). Catalysed by purine-nucleoside phosphorylase: BEH_19215; purine-nucleoside phosphorylase: BEH_06285.
  Deoxyadenosine => dAMP. ATP + Deoxyadenosine <=> ADP + dAMP (R02089, EC 2.7.1.76). Catalysed by deoxyadenosine/deoxycytidine kinase: BEH_00105.
  dAMP <=> dADP. ATP + dAMP <=> ADP + dADP (R01547, EC 2.7.4.3). Catalysed by adenylate kinase: BEH_00800.
  dAMP <=> Deoxyadenosine. dAMP + H2O <=> Deoxyadenosine + Orthophosphate (R02088, EC 3.1.3.5). Catalysed by 5'-nucleotidase: BEH_01840, BEH_06365; 5'/3'-nucleotidase: BEH_04160; 5'-nucleotidase / UDP-sugar diphosphatase: BEH_04950.
  Deoxyinosine <=> Hypoxanthine. Deoxyinosine + Orthophosphate <=> Hypoxanthine + 2-Deoxy-D-ribose 1-phosphate (R02748, EC 2.4.2.1). Catalysed by purine-nucleoside phosphorylase: BEH_19215; purine-nucleoside phosphorylase: BEH_06285.
  AMP <=> Adenine. AMP + Diphosphate <=> Adenine + 5-Phospho-alpha-D-ribose 1-diphosphate (R00190, EC 2.4.2.7). Catalysed by adenine phosphoribosyltransferase: BEH_20430.
  Adenosine <=> Adenine. Adenosine + Orthophosphate <=> Adenine + alpha-D-Ribose 1-phosphate (R01561, EC 2.4.2.1). Catalysed by purine-nucleoside phosphorylase: BEH_19215; purine-nucleoside phosphorylase: BEH_06285; purine-nucleoside/S-methyl-5'-thioadenosine phosphorylase / adenosine deaminase: BEH_18580.
  Xanthine => Xanthosine 5'-phosphate. Xanthosine 5'-phosphate + Diphosphate <=> Xanthine + 5-Phospho-alpha-D-ribose 1-diphosphate (R02142, EC 2.4.2.22, 2.4.2.8). Catalysed by hypoxanthine phosphoribosyltransferase: BEH_00460; xanthine phosphoribosyltransferase: BEH_05895.
  Xanthosine 5'-phosphate => Xanthosine. Xanthosine 5'-phosphate + H2O <=> Xanthosine + Orthophosphate (R02719, EC 3.1.3.5). Catalysed by 5'-nucleotidase: BEH_01840, BEH_06365; 5'/3'-nucleotidase: BEH_04160; 5'-nucleotidase / UDP-sugar diphosphatase: BEH_04950.
  Xanthosine <=> Xanthine. Xanthosine + Orthophosphate <=> Xanthine + alpha-D-Ribose 1-phosphate (R02297, EC 2.4.2.1). Catalysed by purine-nucleoside phosphorylase: BEH_19215; purine-nucleoside phosphorylase: BEH_06285.
  Allantoate => (S)-Ureidoglycine. Allantoate + H2O <=> (S)-Ureidoglycine + Ammonia + CO2 (R02423, EC 3.5.3.9). Catalysed by allantoate deiminase: BEH_02055.
  Urea => HCO3- + Ammonia. Urea + 2 H2O <=> HCO3- + 2 Ammonia (R13420, EC 3.5.1.5). Catalysed by urease subunit beta: BEH_11530; urease subunit gamma: BEH_11525.
  (S)-Ureidoglycine => Glycine + Oxalureate. (S)-Ureidoglycine + Glyoxylate <=> Glycine + Oxalureate (R10908, EC 2.6.1.112). Catalysed by (S)-ureidoglycine---glyoxylate transaminase: BEH_02060.
  GMP => IMP. IMP + Ammonia + NADP+ <=> GMP + NADPH + H+ (R01134, EC 1.7.1.7). Catalysed by GMP reductase: BEH_16695.
  Guanine => GMP. GMP + Diphosphate <=> Guanine + 5-Phospho-alpha-D-ribose 1-diphosphate (R01229, EC 2.4.2.22, 2.4.2.8). Catalysed by hypoxanthine phosphoribosyltransferase: BEH_00460; xanthine phosphoribosyltransferase: BEH_05895.
  dGTP => dGMP. dGTP + H2O <=> dGMP + Diphosphate (R01855, EC 3.6.1.-). Catalysed by XTP/dITP diphosphohydrolase: BEH_20825.
  dGMP <=> Deoxyguanosine. dGMP + H2O <=> Deoxyguanosine + Orthophosphate (R01968, EC 3.1.3.5). Catalysed by 5'-nucleotidase: BEH_01840, BEH_06365; 5'/3'-nucleotidase: BEH_04160; 5'-nucleotidase / UDP-sugar diphosphatase: BEH_04950.
  Deoxyguanosine <=> dGMP. ATP + Deoxyguanosine <=> ADP + dGMP (R01967, EC 2.7.1.113). Catalysed by deoxyguanosine kinase: BEH_00110.
  dGMP <=> dGDP. ATP + dGMP <=> ADP + dGDP (R02090, EC 2.7.4.8). Catalysed by guanylate kinase: BEH_18460.
  N6-Succino-2-amino-2'-deoxyadenylate => dZMP. N6-Succino-2-amino-2'-deoxyadenylate <=> dZMP + Fumarate (R12851, EC 4.3.2.2). Catalysed by adenylosuccinate lyase: BEH_01860.
  dZMP => dZDP. dZMP + ATP <=> dZDP + ADP (R12852, EC 2.7.4.8). Catalysed by guanylate kinase: BEH_18460.
  dZDP => dZTP. dZDP + ATP <=> dZTP + ADP (R12853, EC 2.7.4.6). Catalysed by nucleoside-diphosphate kinase: BEH_18865.
  Deoxyguanosine <=> Guanine. Deoxyguanosine + Orthophosphate <=> Guanine + 2-Deoxy-D-ribose 1-phosphate (R01969, EC 2.4.2.1). Catalysed by purine-nucleoside phosphorylase: BEH_19215; purine-nucleoside phosphorylase: BEH_06285.
  GTP => Guanosine 3'-diphosphate 5'-triphosphate. ATP + GTP <=> AMP + Guanosine 3'-diphosphate 5'-triphosphate (R00429, EC 2.7.6.5). Catalysed by GTP diphosphokinase / guanosine-3',5'-bis(diphosphate) 3'-diphosphatase: BEH_20425; GTP pyrophosphokinase: BEH_03915, BEH_06870.
  Guanosine 3'-diphosphate 5'-triphosphate <=> Guanosine 3',5'-bis(diphosphate). Guanosine 3'-diphosphate 5'-triphosphate + H2O <=> Guanosine 3',5'-bis(diphosphate) + Orthophosphate (R03409, EC 3.6.1.11, 3.6.1.40). Catalysed by exopolyphosphatase / guanosine-5'-triphosphate,3'-diphosphate pyrophosphatase: BEH_05115.
  Guanosine 3',5'-bis(diphosphate) <=> GDP. Guanosine 3',5'-bis(diphosphate) + H2O <=> GDP + Diphosphate (R00336, EC 3.1.7.2). Catalysed by GTP diphosphokinase / guanosine-3',5'-bis(diphosphate) 3'-diphosphatase: BEH_20425; guanosine-3',5'-bis(diphosphate) 3'-pyrophosphohydrolase: BEH_10565.
  ITP => IDP. ITP + H2O <=> IDP + Orthophosphate (R00719, EC 3.6.1.73). Catalysed by inosine/xanthosine triphosphatase: yjjX (BEH_21425).
  IDP <=> ITP. ATP + IDP <=> ADP + ITP (R00722, EC 2.7.4.6). Catalysed by nucleoside-diphosphate kinase: BEH_18865.
  ITP => IMP. ITP + H2O <=> IMP + Diphosphate (R00720, EC 3.6.1.66). Catalysed by XTP/dITP diphosphohydrolase: BEH_20825.
  ADP-ribose => D-Ribose 5-phosphate. ADP-ribose + H2O <=> AMP + D-Ribose 5-phosphate (R01054, EC 3.6.1.13, 3.6.1.-). Catalysed by ADP-ribose diphosphatase: BEH_19250.
  alpha-D-Ribose 1-phosphate <=> D-Ribose 5-phosphate (R01057, EC 5.4.2.2, 5.4.2.7). Catalysed by phosphoglucomutase: BEH_03220; phosphopentomutase: BEH_19220.
  XTP => Xanthosine 5'-phosphate. XTP + H2O <=> Xanthosine 5'-phosphate + Diphosphate (R02720, EC 3.6.1.66). Catalysed by XTP/dITP diphosphohydrolase: BEH_20825.
  dIDP <=> dITP. ATP + dIDP <=> ADP + dITP (R03530, EC 2.7.4.6). Catalysed by nucleoside-diphosphate kinase: BEH_18865.
  dITP => 2'-Deoxyinosine 5'-phosphate. dITP + H2O <=> 2'-Deoxyinosine 5'-phosphate + Diphosphate (R03531, EC 3.6.1.66). Catalysed by XTP/dITP diphosphohydrolase: BEH_20825.
  2',3'-Cyclic AMP => 3'-AMP. 2',3'-Cyclic AMP + H2O <=> 3'-AMP (R03537, EC 3.1.4.16). Catalysed by 2',3'-cyclic-nucleotide 2'-phosphodiesterase / 3'-nucleotidase: BEH_04190, BEH_25875; 2',3'-cyclic-nucleotide 2'-phosphodiesterase: BEH_17855.
  3'-AMP => Adenosine. 3'-AMP + H2O <=> Adenosine + Orthophosphate (R01562, EC 3.1.3.6). Catalysed by 2',3'-cyclic-nucleotide 2'-phosphodiesterase / 3'-nucleotidase: BEH_04190, BEH_25875; 5'/3'-nucleotidase: BEH_04160.
  2',3'-Cyclic GMP => Guanosine 3'-phosphate. 2',3'-Cyclic GMP + H2O <=> Guanosine 3'-phosphate (R05135, EC 3.1.4.16). Catalysed by 2',3'-cyclic-nucleotide 2'-phosphodiesterase / 3'-nucleotidase: BEH_04190, BEH_25875; 2',3'-cyclic-nucleotide 2'-phosphodiesterase: BEH_17855.
  Guanosine 3'-phosphate => Guanosine. Guanosine 3'-phosphate + H2O <=> Guanosine + Orthophosphate (R02148, EC 3.1.3.6). Catalysed by 2',3'-cyclic-nucleotide 2'-phosphodiesterase / 3'-nucleotidase: BEH_04190, BEH_25875; 5'/3'-nucleotidase: BEH_04160.
  Sulfate => Adenylyl sulfate. ATP + Sulfate <=> Diphosphate + Adenylyl sulfate (R00529, EC 2.7.7.4). Catalysed by sulfate adenylyltransferase: BEH_22035.
  Adenylyl sulfate => 3'-Phosphoadenylyl sulfate. ATP + Adenylyl sulfate <=> ADP + 3'-Phosphoadenylyl sulfate (R00509, EC 2.7.1.25). Catalysed by adenylylsulfate kinase: BEH_22030.

Modules complete in this genome
  De novo purine biosynthesis, PRPP + glutamine => IMP (M00048)
  Adenine ribonucleotide biosynthesis, IMP => ADP,ATP (M00049)
  Guanine ribonucleotide biosynthesis, IMP => GDP,GTP (M00050)
  Deoxyribonucleotide biosynthesis, ADP/GDP/CDP/UDP => dATP/dGTP/dCTP/dUTP (M00053)
  PRPP biosynthesis, ribose-5P => PRPP (M00005)
  Adenine ribonucleotide degradation, AMP => Urate (M00958)
